One subsystem of EMBL GEMs Arthrobacter subterraneus NP 1H, a genome-scale metabolic model of Arthrobacter subterraneus NP 1H: 6 reactions and 6 genes.
The model file names no subsystems; reactions are grouped by the subsystem or pathway that their identifiers have in BiGG, VMH, KEGG or MetaCyc, so a group may be only a fragment of its pathway.

reaction | equation | compartment | EC | gene rule | PMID
Allantoinase | Allantoin + H2O → Allantoate + H+ | cytosol | 3.5.2.5 | WP_026544554.1 or WP_026544962.1 | -
GLYCL 2 | CO2 + 5,10-Methylenetetrahydrofolate + NADH + Ammonium → Glycine + NAD+ + 5,6,7,8-Tetrahydrofolate | cytosol | 2.1.2.10 | WP_090587404.1 or WP_090587729.1 | -
Carboxylic acid dissociation | CO2 + H2O ⇌ Carbonic acid | cytosol | - | WP_026544248.1 | -
Nitric oxide dioxygenase | NADH + 2 Nitric oxide + 2 O2 → H+ + NAD+ + 2 Nitrate | cytosol | 1.14.12.17 | WP_026544829.1 | -
Nitric oxide dioxygenase | NADPH + 2 Nitric oxide + 2 O2 → H+ + NADP+ + 2 Nitrate | cytosol | 1.14.12.17 | WP_026544829.1 | -
Ureidoglycolate hydrolase | 2 H+ + H2O + (-)-Ureidoglycolate → CO2 + Glyoxylate + 2 Ammonium | cytosol | 3.5.3.19 | - | -

Genes: WP_026544554.1, WP_026544962.1, WP_090587404.1, WP_090587729.1, WP_026544248.1, WP_026544829.1

Subsystem: Nitrogen metabolism